EMBL GEMs Rhodonellum psychrophilum GCM71 DSM 17998: Aromatic Compound degradation
Organism: Rhodonellum psychrophilum GCM71 DSM 17998
5 reactions and 2 genes.
The model file names no subsystems; reactions are grouped by the subsystem or pathway that their identifiers have in BiGG, VMH, KEGG or MetaCyc, so a group may be only a fragment of its pathway.

reaction | equation | compartment | EC | gene rule | PMID
BZDH: Benzaldehyde dehydrogenase | H2O + NAD+ + Benzaldehyde => 2 H+ + NADH + Benzoate | cytosol | 1.2.1.29 | WP_019598452.1 | -
SUCBZT1: Succinyl:benzoate CoA transferase | 4 H+ + Succinyl-CoA + Benzoate <=> Succinate + Benzoyl-CoA | cytosol | - | WP_019597088.1 | -
SUCBZT2: Succinyl:4-hydroxybenzoate CoA transferase | 4-Hydroxybenzoate + Succinyl-CoA <=> Succinate + 4 hydroxybenoyl CoA | cytosol | - | WP_019597088.1 | -
4HBZR: 4-hydroxybenzoylCoA reducatse | 6 H+ + 4 hydroxybenoyl CoA + Ferredoxin (reduced form 4:2) => H2O + Benzoyl-CoA + Ferredoxin (oxidized form 4:2) | cytosol | - | - | -
VNDH_2: VNDH 2 | H2O + NAD+ + 4-Hydroxybenzaldehyde => 4-Hydroxybenzoate + 2 H+ + NADH | cytosol | 1.2.1.64 | WP_019598452.1 | -